molybdenum cofactor biosynthesis

Organism: Zea mays Ki3
Source: MaizeGDB_E2P2_Ki3 E2P2 pathway table (computationally predicted pathway/genome database)
The source copy stores no step order; order and directions below are inferred from shared metabolites.

Identifier: PWY-6823
Pathway class: Molybdenum-Containing Cofactor Biosynthesis
Linked pathways: molybdopterin -> molybdenum cofactor biosynthesis
Evidence in the reference record: experimental

Summary (from the reference record of this pathway):
General Background The transition element molybdenum (Mo) has been long known as an essential micronutrient across the kingdoms of plants, animals, fungi and bacteria. However, molybdate itself is catalytically inactive and, with the exception of bacterial nitrogenase, needs to be activated through complexation by a special cofactor. There are several molybdenum cofactors, including molybdopterin (MPT), guanylyl molybdenum cofactor (MGD), cytidylyl molybdenum cofactor, or others [PMID 1587808]. The chemical nature and biosynthesis of molybdenum cofactors have been investigated in detail in bacteria [PMID 7836363, 8514783, 8514782, 1587808, 14761975] and plants [PMID 16669776, 16784786, 12147719, 16234918, 9421926]. All of the different cofactors are synthesized from molybdopterin (MPT). The variability of the molybdenum cofactors found in bacteria is achieved by the attachment of GMP, AMP, IMP, or CMP to the phosphate group of MPT. The MPT structure is conserved in all organisms and it has been demonstrated that its biosynthesis is preserved in bacteria and plants alike. It is produced from GTP via cyclic pyranopterin monophosphate (precursor Z) in two steps catalyzed by cyclic pyranopterin monophosphate synthase and molybdopterin synthase [PMID 7890743]. The small subunits of MPT synthases from different organisms (such as the bacterial MoaD protein) contain a double glycine motif at the C terminus. The free carboxylate group of the terminal glycine is activated by an accessory protein (MoeB in bacteria, MOCS3 in humans and Cnx5 in plants) to a carboxy-adenylate form, which is then sulfurylated by a sulfurase, resulting in a thiocarboxylate. Each small subunit in the complex donates the sulfur atom of the thiocarboxylate to cyclic pyranopterin monophosphate, resulting in formation of molybdopterin [PMID 11459846]. The insertion of Mo into molybdopterin, forming the biologically active prosthetic group, is catalyzed in eukaryotes by a multifunctional two-domain protein. The protein first activates molybdopterin to adenylyl-molybdopterin [PMID 15504727, 9341109, 11554796, 12590921, 10823911] and then inserts molybdate into the cofactor in a step that involves AMP cleavage [PMID 16636046, 15504727]. In a somewhat analogous manner, in Escherichia coli the MoeA protein mediates ligation of Mo to molybdopterin while the MogA protein enhances this process in an ATP-dependent manner [PMID 17198377]. The insertion of Mo coincides with the release of copper bound to the molybdopterin dithiolate sulfur [PMID 15306815] which seems to play a more stabilizing role of MPT-AMP than being actively involved in Mo insertion [PMID 16636046]. About This Pathway A difference between the prokaryotic and eukaryotic pathways occurs early in the pathway. In the bacterial pathway, the cysteine desulfurase (IscS) transfers a sulfur atom from L-cysteine directly to the small subunit of the MPT synthase, MoaD. In the eukaryotic pathway the sulfur from L-cysteine is first transferred to a cysteine desulfurylase (NFS1) [PMID 18650437], which transfers it to the sulfurylase domain of MOCS3. The latter transfers the sulfur to the small subunit of the molybdopterin synthase. Other differences between the two pathways are at the enzyme level. Some of the eukaryotic enzymes are fusion proteins with two functional domains, each catalyzing a different step in the pathway, while the bacterial proteins are single domain enzymes and catalyze only a single step.

Reactions in order:
1. a carboxy-adenylated [small subunit of molybdopterin synthase] + a [molybdopterin synthase sulfurtransferase]-S-sulfanyl-L-cysteine + a reduced two electron carrier => a thiocarboxylated [small subunit of molybdopterin synthase] + a [molybdopterin synthase sulfurtransferase]-L-cysteine + AMP + an oxidized electron carrier + H+ (EC 2.8.1.11; RXN-12473)
   enzyme: molybdopterin synthase sulfurtransferase, encoded by Zm00029ab076340, Zm00029ab195480, Zm00029ab195510, Zm00029ab391390
   follows step 5
2. S-adenosyl-L-methionine + GTP + a reduced two electron carrier => (8S)-3',8-cyclo-7,8-dihydroguanosine 5'-triphosphate + L-methionine + 5'-deoxyadenosine + an oxidized electron carrier + H+ (EC 4.1.99.22; RXN-8340)
   enzyme: GTP 3',8-cyclase, encoded by Zm00029ab082440, Zm00029ab254020
3. (8S)-3',8-cyclo-7,8-dihydroguanosine 5'-triphosphate => cyclic pyranopterin phosphate + diphosphate (EC 4.6.1.17; RXN-17809)
   enzyme: cyclic pyranopterin monophosphate synthase, encoded by Zm00029ab082440
4. cyclic pyranopterin phosphate + 2 thiocarboxylated [small subunit of molybdopterin synthase] + H2O => molybdopterin + 2 small subunit of molybdopterin synthase + 3 H+ (EC 2.8.1.12; RXN-8342)
   enzyme: molybdopterin synthase, encoded by Zm00029ab215610
   follows step 1
5. a small subunit of molybdopterin synthase + ATP + H+ => a carboxy-adenylated [small subunit of molybdopterin synthase] + diphosphate (EC 2.7.7.80; RXN-11361)
   enzyme: molybdopterin-synthase adenylyltransferase, encoded by Zm00029ab076340, Zm00029ab195480, Zm00029ab195510, Zm00029ab293940, Zm00029ab391390
6. adenylyl-molybdopterin + molybdate + H+ => MoO2-molybdopterin cofactor + AMP + H2O (EC 2.10.1.1; RXN-8348)
   enzyme: molybdopterin molybdotransferase, encoded by Zm00029ab069290, Zm00029ab451850

Genes (10): Zm00029ab076340, Zm00029ab195480, Zm00029ab195510, Zm00029ab391390, Zm00029ab082440, Zm00029ab254020, Zm00029ab215610, Zm00029ab293940, Zm00029ab069290, Zm00029ab451850
